Organism: Beta vulgaris
Source: MapMan bin assignment (PLAZA 5.0)

Genes assigned to this bin (4):
EL10Ac8g18450, EL10Ac9g20980, EL10Ac2g04148, EL10Ac2g04064

MapMan bin: Nutrient uptake > nitrogen assimilation > aspartate aminotransferase
Identifier: 25.1.6
Parent bin: Nutrient uptake > nitrogen assimilation
